Receptor: klb
Organism: Danio rerio

Ligands in cell-cell communication lists:
1. fgf19: listed by ConnectomeDB2025; inferred from the human pair; PMID 22442730
2. fgf21: listed by ConnectomeDB2025; inferred from the human pair; PMID 22442730